EMBL GEMs Corynebacterium imitans DSM 44264: Putative Transporters
Organism: Corynebacterium imitans DSM 44264
3 reactions and 1 gene.
The model file names no subsystems; reactions are grouped by the subsystem or pathway that their identifiers have in BiGG, VMH, KEGG or MetaCyc, so a group may be only a fragment of its pathway.

reaction | equation | compartment | EC | gene rule | PMID
3-hydroxycinnamic acid transport via proton symport, reversible | 3-hydroxycinnamic acid [extracellular space] + H+ [extracellular space] <=> 3-hydroxycinnamic acid [cytosol] + H+ [cytosol] | several | - | WP_038588050.1 | -
3-(3-hydroxyphenyl)propionate transport via proton symport, reversible | 3-(3-hydroxy-phenyl)propionate [extracellular space] + H+ [extracellular space] <=> 3-(3-hydroxy-phenyl)propionate [cytosol] + H+ [cytosol] | several | - | WP_038588050.1 | -
3-phenylpropionate transport via proton symport, reversible | H+ [extracellular space] + Phenylpropanoate [extracellular space] <=> H+ [cytosol] + Phenylpropanoate [cytosol] | several | - | - | -